L-lysine degradation via saccharopine pathway in Candidatus Kinetoplastidibacterium blastocrithidiae TCC012E

Class: Amino-acid degradation. Proteins placed by automatic annotation (unreviewed entries).

Sub-pathway: glutaryl-CoA from L-lysine
Step 6 of 6: dihydrolipoyllysine-residue succinyltransferase (EC 2.3.1.61). Genes: BCUE_0701 (M1M0R3)
  N(6)-[(R)-dihydrolipoyl]-L-lysyl-[protein] + succinyl-CoA = N(6)-[(R)-S(8)-succinyldihydrolipoyl]-L-lysyl-[protein] + CoA [RHEA:15213]
